Mycobactin biosynthesis in Brachybacterium alimentarium

Class: Siderophore biosynthesis. Proteins placed by automatic annotation (unreviewed entries).

Other members. Genes: CIK66_13135 (A0A2A3YGV0)
